Biotin metabolism in Blautia sp. CAG:52 & SG-772 & sp. 2789STDY5834917 (metagenomic species pangenome msp_0142)
Subsystem of Gut microbiome atlas model msp_0142, a genome-scale metabolic model of Blautia sp. CAG:52 & SG-772 & sp. 2789STDY5834917 (metagenomic species pangenome msp_0142). It holds 4 reactions.
The model file names no subsystems; reactions are grouped by the subsystem or pathway that their identifiers have in BiGG, VMH, KEGG or MetaCyc, so a group may be only a fragment of its pathway.

reaction | equation | compartment | EC | gene rule | PMID
rxn00792: Biotin:CoA ligase (AMP-forming) | PPi + Biotinyl-5-AMP → ATP + H+ + BIOT | cytosol | 6.2.1.11, 6.3.4.9, 6.3.4.10, 6.3.4.11, 6.3.4.15 | - | -
rxn02297: 6-Carboxyhexanoyl-CoA:L-alanine C-carboxyhexanoyltransferase | L-Alanine + H+ + Pimeloyl-CoA → CoA + CO2 + 8-Amino-7-oxononanoate | cytosol | 2.3.1.47 | - | -
rxn02312: S-Adenosyl-L-methionine:8-amino-7-oxononanoate aminotransferase | 7-8-Diaminononanoate + S-Adenosyl-4-methylthio-2-oxobutanoate → S-Adenosyl-L-methionine + 8-Amino-7-oxononanoate | cytosol | 2.6.1.62 | - | -
rxn06864: Biotinyl-5'-AMP:apo-[carboxylase] ligase (AMP-forming) | Biotinyl-5-AMP + Apo-[carboxylase] → AMP + Holo-[carboxylase] | cytosol | 6.3.4.9, 6.3.4.10, 6.3.4.11, 6.3.4.15 | - | -